Carbohydrate-active enzymes of one genome, by CAZy family (locus or protein name [GenBank protein]).
Glycoside Hydrolases (GH) in 5 proteins; GlycosylTransferases (GT) in 5 proteins; Carbohydrate-Binding Modules (CBM) in 7 proteins

GH23 (1): KD944_00210 [QUK89652.1]
GH23+CBM50+CBM50 (1): KD944_03110 [QUK89259.1]
GH57 (2): KD944_00760 [QUK89750.1]; KD944_01775 [QUK89921.1]
GH63 (1): KD944_04615 [QUK89521.1]
GT26 (1): KD944_01410 [QUK89859.1]
GT28 (1): KD944_02600 (MurG) [QUK90063.1]
GT51 (1): KD944_03535 [QUK89329.1]
GT119 (2): KD944_02480 (RodA) [QUK90046.1]; KD944_01920 (FtsW) [QUK89947.1]
CBM50 (4): KD944_00800 [QUK89758.1]; KD944_01315 [QUK89844.1]; KD944_03540 [QUK90117.1]; KD944_00205 [QUK89651.1]
CBM50+CBM50 (2): KD944_04295 [QUK89467.1]; KD944_02195 [QUK89997.1]

Together, these records describe Treponema pallidum MD24xe.